Urea cycle in Selenomonas bovis 8 14 1
Subsystem of AGORA2 Selenomonas bovis 8 14 1, a genome-scale metabolic model of Selenomonas bovis 8 14 1, version 2.01. It holds 6 reactions and 5 genes.

1. N-acetylglutamate synthase (ACGS), EC 2.3.1.1
   Acetyl-CoA + L-glutamate => N-acetyl-L-glutamate(2-) + Coenzyme A + proton  (cytosol)
   Genes: T485_RS0100690 or T485_RS0101530

2. N-acetyl-g-glutamyl-phosphate reductase (AGPR), EC 1.2.1.38
   2-acetamido-5-oxopentanoate + Nicotinamide adenine dinucleotide phosphate + hydrogenphosphate <=> N-acetyl-L-gamma-glutamyl phosphate(3-) + proton + Nicotinamide adenine dinucleotide phosphate - reduced  (cytosol)
   Genes: T485_RS0101525

3. L-Glutamate 5-Semialdehyde Dehydratase (Spontaneous) (G5SADs)
   L-Glutamate 5-semialdehyde => 1-Pyrroline-5-carboxylate + Water + proton  (cytosol)

4. ornithine carbamoyltransferase (OCBT), EC 2.1.3.3
   Carbamoyl phosphate + Ornithine <=> L-citrulline + proton + hydrogenphosphate  (cytosol)
   Genes: T485_RS0101545

5. Ornithine Decarboxylase (ORNDC), EC 4.1.1.17
   proton + Ornithine => Carbon dioxide + Putrescine  (cytosol)

6. Spermidine Synthase (SPMS), EC 2.5.1.16
   S-Adenosylmethioninamine + Putrescine => 5-Methylthioadenosine + proton + Spermidine  (cytosol)
   Genes: T485_RS0103260

Genes: T485_RS0100690, T485_RS0101530, T485_RS0101525, T485_RS0101545, T485_RS0103260